Organism: Sus scrofa

Inferred computationally, by protein orthology, from the curated human pathway; names of forms and residue numbers follow that pathway's proteins.

Steps (the source gives no order):

Reaction 1: Pannexin 1/Pannexin2 mediated neuronal gap junction communication
Inputs: K+
Outputs: K+
Location: cytosol
Catalyst: Pannexin 1/Pannexin 2 Gap Junction Complex [plasma membrane], gap junction channel activity
Where:
  Pannexin 1/Pannexin 2 Gap Junction Complex = complex of Hemi-Pannexin 1 Complex, Hemi-Pannexin 2 Complex
  Hemi-Pannexin 1 Complex = complex of 6 PANX1
  Hemi-Pannexin 2 Complex = complex of 6 PANX2
References, PMID: 14597722

Reaction 2: Connexin 45/Connexin 36 mediated neuronal gap junction communication
Inputs: K+
Outputs: K+
Location: cytosol
Catalyst: Connexin 36/Connexin 45 Gap Junction Complex [plasma membrane], gap junction channel activity
Where:
  Connexin 36/Connexin 45 Gap Junction Complex = complex of Hemi-Connexin 45 Complex, Connexon36
  Hemi-Connexin 45 Complex = complex of 6 GJC1
  Connexon36 = complex of 6 GJD2
References, PMID: 24454290, 20930146

Reaction 3: Connexin 36 mediated neuronal gap junction communication
Inputs: K+
Outputs: K+
Location: cytosol
Catalyst: Connexin 36 Gap Junction Complex [plasma membrane], gap junction channel activity
Where:
  Connexin 36 Gap Junction Complex = complex of 2 Connexon36
References, PMID: 10462698

Reaction 4: Connexin 62 mediated neuronal gap junction communication
Inputs: K+
Outputs: K+
Location: cytosol
Catalyst: Connexin 62 Gap Junction Complex [plasma membrane], gap junction channel activity
Where:
  Connexin 62 Gap Junction Complex = complex of 2 Hemi-Connexin 62 Complex
  Hemi-Connexin 62 Complex = complex of 6 GJA10
References, PMID: 12881038

Participating genes (5): GJA10, GJC1, GJD2, PANX1, PANX2

These steps make up the pathway: Electric Transmission Across Gap Junctions
Reactome R-SSC-112303

Part of: Transmission across Electrical Synapses